Pathway: Retinol metabolism - Struthio camelus australis (South African ostrich)
KEGG pathway scam00830
Organism: Struthio camelus australis (South African ostrich) (Eukaryotes > Animals > Birds > Palaeognathae)
Projected from a reference pathway through KEGG orthologs, so not all of it need apply to this organism.
Class: Metabolism > Metabolism of cofactors and vitamins

## Reactions
  beta-Carotene => Retinal. beta-Carotene + Oxygen <=> 2 Retinal (R00032, EC 1.13.11.63). Catalysed by beta-carotene 15,15'-dioxygenase: BCO1 (104149342).
  Retinal => Retinoate. Retinal + NAD+ + H2O <=> Retinoate + NADH + H+ (R02123, EC 1.2.1.36). Catalysed by retinal dehydrogenase: 104150505, ALDH1A3 (104148164), ALDH1A2 (104148306), ALDH1A1 (104149542).
  Retinoate => all-trans-Retinoyl-beta-glucuronide. Retinoate + UDP-glucuronate <=> all-trans-Retinoyl-beta-glucuronide + UDP (R02902, EC 2.4.1.17). Catalysed by glucuronosyltransferase: 104152064, 104148574, 104148577.
  Retinoate => all-trans-18-Hydroxyretinoic acid. Retinoate + [Reduced NADPH---hemoprotein reductase] + Oxygen <=> all-trans-18-Hydroxyretinoic acid + [Oxidized NADPH---hemoprotein reductase] + H2O (R08390, EC 1.14.14.1, 1.14.14.-). Catalysed by cytochrome P450 family 2 subfamily C: 104143382, 104141787; cytochrome P450 family 3 subfamily A: 104153925; cytochrome P450 family 26 subfamily A: 104146036; cytochrome P450 family 26 subfamily B: 104148626.
  Retinoate => all-trans-5,6-Epoxyretinoic acid. Retinoate + NADPH + H+ + Oxygen <=> all-trans-5,6-Epoxyretinoic acid + NADP+ + H2O (R08391, EC 1.14.14.1). Catalysed by cytochrome P450 family 3 subfamily A: 104153925.
  Retinoate => all-trans-4-Hydroxyretinoic acid. Retinoate + [Reduced NADPH---hemoprotein reductase] + Oxygen <=> all-trans-4-Hydroxyretinoic acid + [Oxidized NADPH---hemoprotein reductase] + H2O (R08392, EC 1.14.14.1, 1.14.14.-). Catalysed by cytochrome P450 family 2 subfamily C: 104143382, 104141787; cytochrome P450 family 2 subfamily W1: 104153945, 104153946; cytochrome P450 family 3 subfamily A: 104153925; cytochrome P450 family 26 subfamily A: 104146036; cytochrome P450 family 26 subfamily B: 104148626.
  Retinal => Retinoate. Retinal + Oxygen + H2O <=> Retinoate + Hydrogen peroxide (R02125, EC 1.2.3.1). Catalysed by aldehyde oxidase: AOX1 (104150179), 104150187.
  11-cis-Retinal <=> 11-cis-Retinol. 11-cis-Retinol + NAD+ <=> 11-cis-Retinal + NADH + H+ (R03048, EC 1.1.1.-). Catalysed by retinol dehydrogenase 10: RDH10 (104153559).
  11-cis-Retinol => 11-cis-Retinyl palmitate. Palmitoyl-CoA + 11-cis-Retinol <=> CoA + 11-cis-Retinyl palmitate (R08381, EC 2.3.1.76). Catalysed by diacylglycerol O-acyltransferase 1: DGAT1 (104138457).
  11-cis-Retinal <=> 11-cis-Retinol. 11-cis-Retinol + NADP+ <=> 11-cis-Retinal + NADPH + H+ (R08380, EC 1.1.1.-). Catalysed by retinol dehydrogenase 10: RDH10.
  9-cis-Retinal => 9-cis-Retinoic acid. 9-cis-Retinal + Oxygen + H2O <=> 9-cis-Retinoic acid + Hydrogen peroxide (R08384, EC 1.2.3.1). Catalysed by aldehyde oxidase: AOX1, 104150187.
  9-cis-Retinal => 9-cis-Retinoic acid. 9-cis-Retinal + NAD+ + H2O <=> 9-cis-Retinoic acid + NADH + H+ (R08385, EC 1.2.1.36). Catalysed by retinal dehydrogenase: 104150505, ALDH1A3, ALDH1A2, ALDH1A1.
  9-cis-Retinol <=> 9-cis-Retinal. 9-cis-Retinol + NADP+ <=> 9-cis-Retinal + NADPH + H+ (R08383, EC 1.1.1.-). Catalysed by retinol dehydrogenase 12: 104140251.
  Retinol <=> Retinal. Retinol + NAD+ <=> Retinal + NADH + H+ (R02124, EC 1.1.1.1, 1.1.1.105). Catalysed by S-(hydroxymethyl)glutathione dehydrogenase / alcohol dehydrogenase: ADH5 (104153427); retinol dehydrogenase / 3alpha-hydroxysteroid dehydrogenase: DHRS9 (104138418); retinol dehydrogenase 16: 104147447; alcohol dehydrogenase 1/7: 104153430, 104153431; alcohol dehydrogenase 4: 104153432; all-trans-retinol dehydrogenase (NAD+): 104143182.
  Retinol => Retinyl ester. Acyl-CoA + Retinol <=> CoA + Retinyl ester (R02366, EC 2.3.1.76). Catalysed by diacylglycerol O-acyltransferase 1: DGAT1.
  Retinyl ester => Retinol. Retinyl palmitate + H2O <=> Retinol + Hexadecanoic acid (R02368, EC 3.1.1.-). Catalysed by patatin-like phospholipase domain-containing protein 4: PNPLA4 (104149823).
  Retinol <=> Retinyl palmitate. Palmitoyl-CoA + Retinol <=> CoA + Retinyl palmitate (R02367, EC 2.3.1.76). Catalysed by diacylglycerol O-acyltransferase 1: DGAT1.
  Retinol => all-trans-13,14-Dihydroretinol. all-trans-13,14-Dihydroretinol + Acceptor <=> Retinol + Reduced acceptor (R07163, EC 1.3.99.23). Catalysed by all-trans-retinol 13,14-reductase: RETSAT (104148913).
  Retinol <=> Retinal. Retinol + NADP+ <=> Retinal + NADPH + H+ (R08379, EC 1.1.1.300, 1.1.1.-). Catalysed by short-chain dehydrogenase/reductase 3: DHRS3 (104141848); retinol dehydrogenase 8: 104149063; retinol dehydrogenase 10: RDH10; retinol dehydrogenase 12: 104140251.
  Retinyl ester => 11-cis-Retinol. Retinyl ester + H2O <=> 11-cis-Retinol + Fatty acid (R08388, EC 3.1.1.64). Catalysed by retinoid isomerohydrolase / lutein isomerase: RPE65 (104153244).
  Retinol => all-trans-3,4-Didehydroretinol. Retinol + 2 Reduced adrenal ferredoxin + 2 H+ + Oxygen <=> all-trans-3,4-Didehydroretinol + 2 Oxidized adrenal ferredoxin + 2 H2O (R11952, EC 1.14.19.53). Catalysed by all-trans-retinol 3,4-desaturase: 104139600.
